Glutathione metabolism in Chitinophaga eiseniae

Class: Sulfur metabolism. Proteins placed by automatic annotation (unreviewed entries).

Member: gamma-glutamyltransferase (EC 2.3.2.2); glutathione gamma-glutamate hydrolase (EC 3.4.19.13). Genes: ggt (HGH91_17745, A0A847SNL8)
  an N-terminal (5-L-glutamyl)-[peptide] + an alpha-amino acid = 5-L-glutamyl amino acid + an N-terminal L-alpha-aminoacyl-[peptide] [RHEA:23904]
  glutathione + H2O = L-cysteinylglycine + L-glutamate [RHEA:28807]
  an S-substituted glutathione + H2O = an S-substituted L-cysteinylglycine + L-glutamate [RHEA:59468]
Member: glutathione gamma-glutamate hydrolase (EC 3.4.19.13); gamma-glutamyltransferase (EC 2.3.2.2). Genes: SAMN04488128_1031006 (A0A1T4T1U0)
  an S-substituted glutathione + H2O = an S-substituted L-cysteinylglycine + L-glutamate [RHEA:59468]
  an N-terminal (5-L-glutamyl)-[peptide] + an alpha-amino acid = 5-L-glutamyl amino acid + an N-terminal L-alpha-aminoacyl-[peptide] [RHEA:23904]
  glutathione + H2O = L-cysteinylglycine + L-glutamate [RHEA:28807]
